AMP biosynthesis via salvage pathway in Desulfobaculum xiamenense

Class: Purine metabolism. Proteins placed by automatic annotation (unreviewed entries).

Sub-pathway: AMP from ADP
Step 1 of 1: adenylate kinase (EC 2.7.4.3). Genes: adk (GGQ74_000414, A0A846QNH0)
  AMP + ATP = 2 ADP [RHEA:12973]
